A KEGG organism pathway
Organism: Spodoptera litura (tobacco cutworm) (Eukaryotes > Animals > Insects > Lepidoptera)
Projected from a reference pathway through KEGG orthologs, so not all of it need apply to this organism.

[Genes]
Sec61alpha (111349256): protein transport protein Sec61 subunit alpha [K10956]
Sec61beta (111352775): protein transport protein Sec61 subunit beta [K09481]
111358441: protein transport protein Sec61 subunit gamma [K07342]
Trp1 (111364919): translocation protein SEC62 isoform X1 [K12275]
Sec63 (111349223): translocation protein SEC63 homolog [K09540]
111353004: dolichyl-diphosphooligosaccharide--protein glycosyltransferase subunit 1 [K12666]
OstDelta (111353269): LOW QUALITY PROTEIN: dolichyl-diphosphooligosaccharide--protein glycosyltransferase subunit 2 [K12667]
Dad1 (111362914): dolichyl-diphosphooligosaccharide--protein glycosyltransferase subunit DAD1 [K12668]
Ost48 (111352000): dolichyl-diphosphooligosaccharide--protein glycosyltransferase 48 kDa subunit [K12670]
Stt3B (111350704): dolichyl-diphosphooligosaccharide--protein glycosyltransferase subunit STT3B isoform X1 [K07151; EC 2.4.99.18]
Stt3A (111357042): dolichyl-diphosphooligosaccharide--protein glycosyltransferase subunit STT3A [K07151; EC 2.4.99.18]
Ostgamma (111358404): tumor suppressor candidate 3 [K19478]
111352483: oligosaccharyltransferase complex subunit ostc-A [K26501]
kud (111356263): transmembrane protein 258 [K26502]
111353607: protein KRTCAP2 homolog [K28202]
GCS1 (111351216): mannosyl-oligosaccharide glucosidase [K01228; EC 3.2.1.106]
Grp170 (111356426): hypoxia up-regulated protein 1 [K09486]
Hsc70-3 (111356968): heat shock 70 kDa protein cognate 3 [K09490; EC 5.6.1.10]
shv (111352574): dnaJ homolog shv [K09517]
111352020: dnaJ homolog subfamily [K09521]

Name of this pathway: Protein processing in endoplasmic reticulum - Spodoptera litura (tobacco cutworm)
KEGG pathway sliu04141
Class: Genetic Information Processing > Folding, sorting and degradation
